NAD(+) biosynthesis in Streptomyces actuosus

Class: Cofactor biosynthesis. Proteins placed by automatic annotation (unreviewed entries).

Sub-pathway: iminoaspartate from L-aspartate (oxidase route)
Step 1 of 1: L-aspartate oxidase (EC 1.4.3.16). Genes: DMT42_21865 (A0A2U9P575)
  L-aspartate + O2 = iminosuccinate + H2O2 [RHEA:25876]

Sub-pathway: nicotinate D-ribonucleotide from nicotinate
Step 1 of 1: nicotinate phosphoribosyltransferase (EC 6.3.4.21). Genes: DMT42_15260 (A0A2U9P2Z1)
  5-phospho-alpha-D-ribose 1-diphosphate + nicotinate + ATP + H2O = nicotinate beta-D-ribonucleotide + ADP + phosphate + diphosphate [RHEA:36163]

Sub-pathway: quinolinate from L-kynurenine
Step 2 of 3: kynureninase (EC 3.7.1.3). Genes: DMT42_00415 (A0A2U9NUX3)
  L-kynurenine + H2O = anthranilate + L-alanine + H(+) [RHEA:16813]
  3-hydroxy-L-kynurenine + H2O = 3-hydroxyanthranilate + L-alanine + H(+) [RHEA:25143]
Step 2 of 3: kynureninase (EC 3.7.1.3). Genes: kynU (DMT42_20910, A0A2U9P4T5)
  3-hydroxy-L-kynurenine + H2O = 3-hydroxyanthranilate + L-alanine + H(+) [RHEA:25143]
  L-kynurenine + H2O = anthranilate + L-alanine + H(+) [RHEA:16813]

Sub-pathway: quinolinate from iminoaspartate
Step 1 of 1: quinolinate synthase (EC 2.5.1.72). Genes: nadA (DMT42_10850, A0A2U9PD99)
  iminosuccinate + dihydroxyacetone phosphate = quinolinate + phosphate + 2 H2O + H(+) [RHEA:25888]

Sub-pathway: nicotinate D-ribonucleotide from quinolinate
Step 1 of 1: nicotinate-nucleotide diphosphorylase (carboxylating) (EC 2.4.2.19). Genes: DMT42_21870 (A0A2U9P6T1)
  nicotinate beta-D-ribonucleotide + CO2 + diphosphate = quinolinate + 5-phospho-alpha-D-ribose 1-diphosphate + 2 H(+) [RHEA:12733]

Sub-pathway: deamido-NAD(+) from nicotinate D-ribonucleotide
Step 1 of 1: nicotinate-nucleotide adenylyltransferase (EC 2.7.7.18). Genes: nadD (DMT42_13380, A0A2U9P105)
  nicotinate beta-D-ribonucleotide + ATP + H(+) = deamido-NAD(+) + diphosphate [RHEA:22860]

Sub-pathway: NAD(+) from deamido-NAD(+) (L-Gln route)
Step 1 of 1: NAD(+) synthase (glutamine-hydrolyzing) (EC 6.3.5.1). Genes: nadE (DMT42_11475, A0A2U9P073)
  deamido-NAD(+) + L-glutamine + ATP + H2O = L-glutamate + AMP + diphosphate + NAD(+) + H(+) [RHEA:24384]

Sub-pathway: NAD(+) from deamido-NAD(+) (ammonia route)
Step 1 of 1: NAD(+) synthase (EC 6.3.1.5). Genes: nadE (DMT42_20725, A0A2U9P416)
  deamido-NAD(+) + NH4(+) + ATP = AMP + diphosphate + NAD(+) + H(+) [RHEA:21188]
